# Phytohormone action > abscisic acid > perception and signalling > receptor activities > recruitment factor (CAR)

Organism: Fragaria vesca
Source: MapMan bin assignment (PLAZA 5.0)

Genes assigned to this bin (8):
- FvH4_1g27320
- FvH4_1g28670
- FvH4_1g28680
- FvH4_1g28690
- FvH4_2g18820
- FvH4_4g32810
- FvH4_4g32811
- FvH4_5g17320

Identifier: 11.1.2.1.2
Parent bin: Phytohormone action > abscisic acid > perception and signalling > receptor activities
